Glutathione metabolism in Colletotrichum plurivorum

Class: Sulfur metabolism. Proteins placed by automatic annotation (unreviewed entries).

Member: gamma-glutamyltransferase (EC 2.3.2.2); glutathione gamma-glutamate hydrolase (EC 3.4.19.13). Genes: CPLU01_08569 (A0A8H6KB21)
  an N-terminal (5-L-glutamyl)-[peptide] + an alpha-amino acid = 5-L-glutamyl amino acid + an N-terminal L-alpha-aminoacyl-[peptide] [RHEA:23904]
  glutathione + H2O = L-cysteinylglycine + L-glutamate [RHEA:28807]
  an S-substituted glutathione + H2O = an S-substituted L-cysteinylglycine + L-glutamate [RHEA:59468]
Member: glutathione gamma-glutamate hydrolase (EC 3.4.19.13); gamma-glutamyltransferase (EC 2.3.2.2). Genes: CPLU01_01115 (A0A8H6NQ58)
  an S-substituted glutathione + H2O = an S-substituted L-cysteinylglycine + L-glutamate [RHEA:59468]
  an N-terminal (5-L-glutamyl)-[peptide] + an alpha-amino acid = 5-L-glutamyl amino acid + an N-terminal L-alpha-aminoacyl-[peptide] [RHEA:23904]
  glutathione + H2O = L-cysteinylglycine + L-glutamate [RHEA:28807]
